Organism: Clostridium cellulosi, genome GCA_000953215.1 (Clostridia); 2 of 8 orthologous groups of one pathway present.

- CysE, Serine acetyltransferase (COG1045; EC 2.3.1.30): CCDG5_1683 (CDZ24791.1, 217 aa)
- CysK, Cysteine synthase (COG0031; EC 2.5.1.47): CCDG5_0844 (CDZ23972.1, 301 aa), CCDG5_1673 (CDZ24781.1, 299 aa), CCDG5_1697 (CDZ24805.1, 309 aa)
Not found in this genome: CysN (COG2895), MET3 (COG2046), CysC (COG0529), CysH (COG0175), CysJ (COG0369), CysI (COG0155)

Pathway or system: Cysteine biosynthesis.
